D-alanine biosynthesis in Metabacillus litoralis

Class: Amino-acid biosynthesis. Proteins placed by automatic annotation (unreviewed entries).

Sub-pathway: D-alanine from L-alanine
Step 1 of 1: alanine racemase (EC 5.1.1.1). Genes: A6K24_21940 (A0A179SZC5), FS935_21770 (A0A5C6VF41)
  L-alanine = D-alanine [RHEA:20249]
